Other glycan degradation - Mirounga angustirostris (Northern elephant seal)
KEGG pathway mano00511
Organism: Mirounga angustirostris (Northern elephant seal) (Eukaryotes > Animals > Mammals > Carnivora)
The steps and any description are KEGG's general ones. This genome's genes are matched to them by orthology.
Only part of this genome's gene assignments is listed here.
Class: Metabolism > Glycan biosynthesis and metabolism

[Genes]
* NEU1 (123837577): sialidase-1 [K01186; EC 3.2.1.18]
* MAN2C1 (123860999): alpha-mannosidase [K01191; EC 3.2.1.24]
* MANBA (123848886): beta-mannosidase [K01192; EC 3.2.1.25]
* GBA1 (123845769): glucosylceramidase [K01201; EC 3.2.1.45]
* FUCA2 (123836682): alpha-L-fucosidase [K01206; EC 3.2.1.51]
* FUCA1 (123859961): alpha-L-fucosidase [K01206; EC 3.2.1.51]
* ENGASE (123853701): mannosyl-glycoprotein endo-beta-N-acetylglucosaminidase [K01227; EC 3.2.1.96]
* AGA (123847825): N4-(beta-N-acetylglucosaminyl)-L-asparaginase [K01444; EC 3.5.1.26]
* GLB1 (123863968): beta-galactosidase [K12309; EC 3.2.1.23]
* MAN2B1 (123834065): lysosomal alpha-mannosidase [K12311; EC 3.2.1.24]
* MAN2B2 (123841457): epididymis-specific alpha-mannosidase [K12312; EC 3.2.1.24]
* 123849002: epididymis-specific alpha-mannosidase [K12312; EC 3.2.1.24]
* NEU4 (123838259): sialidase-2/3/4 [K12357; EC 3.2.1.18]
* NEU2 (123838281): sialidase-2/3/4 [K12357; EC 3.2.1.18]
* NEU3 (123857519): sialidase-2/3/4 [K12357; EC 3.2.1.18]
* HEXD (123853638): hexosaminidase [K14459; EC 3.2.1.52]
* GBA2 (123849767): non-lysosomal glucosylceramidase [K17108; EC 3.2.1.45]
